Pathway: Riboflavin metabolism - Heterocephalus glaber (naked mole-rat)
KEGG pathway hgl00740
Organism: Heterocephalus glaber (naked mole-rat) (Eukaryotes > Animals > Mammals > Rodents)
The steps and any description are KEGG's general ones. This genome's genes are matched to them by orthology.
Class: Metabolism > Metabolism of cofactors and vitamins

Reactions
* Riboflavin => FMN. ATP + Riboflavin <=> ADP + FMN (R00549, EC 2.7.1.26). Catalysed by riboflavin kinase: Rfk (101712331).
* FMN => FAD. ATP + FMN <=> Diphosphate + FAD (R00161, EC 2.7.7.2). Catalysed by FAD synthetase: Flad1 (101716273).
* FMN => Riboflavin. FMN + H2O <=> Riboflavin + Orthophosphate (R00548, EC 3.1.3.2). Catalysed by tartrate-resistant acid phosphatase type 5: Acp5 (101718093); low molecular weight phosphotyrosine protein phosphatase: Acp1 (101703015); lysosomal acid phosphatase: Acp2 (101715936).
* Riboflavin => Reduced riboflavin. Reduced riboflavin + NADP+ <=> Riboflavin + NADPH + H+ (R05707, EC 1.5.1.30). Catalysed by biliverdin reductase / flavin reductase: Blvrb (101697384).
* FAD => FMN. FAD + H2O <=> AMP + FMN (R00160, EC 3.6.1.9). Catalysed by ectonucleotide pyrophosphatase/phosphodiesterase family member 1/3: Enpp3 (101705137), Enpp1 (101706464).
* FAD => FADH2. FAD + NADPH + H+ <=> FADH2 + NADP+ (R09520, EC 1.5.1.30). Catalysed by biliverdin reductase / flavin reductase: Blvrb.

Compounds on the reference map, across all species
FAD; GTP; FMN; D-Ribulose 5-phosphate; Dimethylallyl diphosphate; Riboflavin; Ribitol; Reduced riboflavin; 5-Amino-6-(5'-phosphoribosylamino)uracil; 2,5-Diamino-6-(5-phospho-D-ribosylamino)pyrimidin-4(3H)-one; FADH2; Prenol; Lumichrome; Reduced FMN; Dimethylbenzimidazole; 6,7-Dimethyl-8-(D-ribityl)lumazine; 5-Amino-6-(5'-phospho-D-ribitylamino)uracil; 5-Amino-6-(1-D-ribitylamino)uracil; 7-Hydroxy-6-methyl-8-ribityllumazine; L-3,4-Dihydroxybutan-2-one 4-phosphate; 2-Amino-5-formylamino-6-(5-phospho-D-ribosylamino)pyrimidin-4(3H)-one; 2,5-Diamino-6-(5-phospho-D-ribitylamino)pyrimidin-4(3H)-one; Dimethylallyl phosphate; Prenylated FMNH2

Related pathways
* Pentose phosphate pathway; Pentose and glucuronate interconversions; Purine metabolism; Porphyrin metabolism; Terpenoid backbone biosynthesis
